# Glutathione metabolism - Vulcanisaeta souniana
KEGG pathway vso00480
Organism: Vulcanisaeta souniana (Prokaryotes > Archaea > Thermoproteota > Vulcanisaeta)
Projected from a reference pathway through KEGG orthologs, so not all of it need apply to this organism.
Only part of this genome's gene assignments is listed here.
Class: Metabolism > Metabolism of other amino acids

Reactions:
  Glutathione => Cys-Gly + L-Glutamate. Glutathione + H2O <=> Cys-Gly + L-Glutamate (R00494, EC 3.4.19.13). Catalysed by gamma-glutamyltranspeptidase / glutathione hydrolase: Vsou_00330.
  Cys-Gly => Glycine + L-Cysteine. Cys-Gly + H2O <=> L-Cysteine + Glycine (R00899, EC 3.4.11.2). Catalysed by aminopeptidase N: Vsou_07270.
  Glutathione + L-Amino acid => (5-L-Glutamyl)-L-amino acid + Cys-Gly. Glutathione + L-Amino acid <=> Cys-Gly + (5-L-Glutamyl)-L-amino acid (R01262, EC 2.3.2.2). Catalysed by gamma-glutamyltranspeptidase / glutathione hydrolase: Vsou_00330.
  R-S-Glutathione => R-S-Cysteinylglycine + L-Glutamate. R-S-Glutathione + H2O <=> R-S-Cysteinylglycine + L-Glutamate (R03916, EC 2.3.2.2). Catalysed by gamma-glutamyltranspeptidase / glutathione hydrolase: Vsou_00330.
  R-S-Cysteinylglycine => S-Substituted L-cysteine + Glycine. R-S-Cysteinylglycine + H2O <=> S-Substituted L-cysteine + Glycine (R04951, EC 3.4.11.2). Catalysed by aminopeptidase N: Vsou_07270.
  NADP+ => NADPH. Isocitrate + NADP+ <=> 2-Oxoglutarate + CO2 + NADPH + H+ (R00267, EC 1.1.1.42). Catalysed by isocitrate dehydrogenase: Vsou_26180.
  Putrescine => Spermidine. S-Adenosylmethioninamine + Putrescine <=> 5'-Methylthioadenosine + Spermidine (R01920, EC 2.5.1.16). Catalysed by spermidine synthase: Vsou_24140.
  Cadaverine => Aminopropylcadaverine. S-Adenosylmethioninamine + Cadaverine <=> 5'-Methylthioadenosine + Aminopropylcadaverine (R08359, EC 2.5.1.16). Catalysed by spermidine synthase: Vsou_24140.
